Proline biosynthesis in Nodularia spumigena UHCC 0039

Genome GCF_003054475.1 (Cyanobacteriota); 3 of 4 orthologous groups present.

- ProB, Glutamate 5-kinase (COG0263; EC 2.7.2.11): BMF81_RS23010 (WP_006198151.1, 369 aa)
  L-glutamate + ATP = L-glutamyl 5-phosphate + ADP
- ProA, Gamma-glutamyl phosphate reductase (COG0014; EC 1.2.1.41): BMF81_RS08450 (WP_006199122.1, 421 aa), BMF81_RS22930 (WP_006195934.1, 435 aa)
  L-glutamate 5-semialdehyde + phosphate + NADP(+) = L-glutamyl 5-phosphate + NADPH + H(+)
- ProC, Pyrroline-5-carboxylate reductase (COG0345; EC 1.5.1.2): BMF81_RS04745 (WP_063874477.1, 271 aa), BMF81_RS17930 (WP_107806691.1, 270 aa)
  (1) L-proline + NAD(+) = (S)-1-pyrroline-5-carboxylate + NADH + 2 H(+). (2) L-proline + NADP(+) = (S)-1-pyrroline-5-carboxylate + NADPH + 2 H(+)
Not found in this genome: OCDMu (COG2423)
